MapMan bin: Phytohormone action > signalling peptides > NCRP (non-cysteine-rich-peptide) category > CIF-peptide activity > CIF-precursor polypeptide
Species: Coffea canephora
Database: MapMan bin assignment (PLAZA 5.0)
Identifier: 11.10.1.4.2
Parent bin: Phytohormone action > signalling peptides > NCRP (non-cysteine-rich-peptide) category > CIF-peptide activity

Genes assigned to this bin (1):
- Cc00_g15110
